A KEGG organism pathway
Organism: Nonlabens ponticola (Prokaryotes > Bacteria > Bacteroidota > Nonlabens)
The steps and any description are KEGG's general ones. This genome's genes are matched to them by orthology.
Only part of this genome's gene assignments is listed here.

[Reactions]
* GTP => Formamidopyrimidine nucleoside triphosphate. GTP + H2O <=> Formamidopyrimidine nucleoside triphosphate (R00428, EC 3.5.4.16). Catalysed by GTP cyclohydrolase IA: folE (EJ995_05500), folE (EJ995_09645).
* Formamidopyrimidine nucleoside triphosphate => 2,5-Diaminopyrimidine nucleoside triphosphate. Formamidopyrimidine nucleoside triphosphate + H2O <=> 2,5-Diaminopyrimidine nucleoside triphosphate + Formate (R05046, EC 3.5.4.16). Catalysed by GTP cyclohydrolase IA: folE.
* 2,5-Diaminopyrimidine nucleoside triphosphate <=> 2,5-Diamino-6-(5'-triphosphoryl-3',4'-trihydroxy-2'-oxopentyl)-amino-4-oxopyrimidine (R05048, EC 3.5.4.16). Catalysed by GTP cyclohydrolase IA: folE.
* 2,5-Diamino-6-(5'-triphosphoryl-3',4'-trihydroxy-2'-oxopentyl)-amino-4-oxopyrimidine => 7,8-Dihydroneopterin 3'-triphosphate. 7,8-Dihydroneopterin 3'-triphosphate + H2O <=> 2,5-Diamino-6-(5'-triphosphoryl-3',4'-trihydroxy-2'-oxopentyl)-amino-4-oxopyrimidine (R04639, EC 3.5.4.16). Catalysed by GTP cyclohydrolase IA: folE.
* 7,8-Dihydroneopterin => 6-(Hydroxymethyl)-7,8-dihydropterin. 7,8-Dihydroneopterin <=> Glycolaldehyde + 6-(Hydroxymethyl)-7,8-dihydropterin (R03504, EC 4.1.2.25). Catalysed by 7,8-dihydroneopterin aldolase/epimerase/oxygenase: folB (EJ995_02455).
* 6-(Hydroxymethyl)-7,8-dihydropterin => Dihydropteroate. 6-(Hydroxymethyl)-7,8-dihydropterin + 4-Aminobenzoate <=> Dihydropteroate + H2O (R03066, EC 2.5.1.15). Catalysed by dihydropteroate synthase: folP (EJ995_05595).
* 6-Hydroxymethyl-7,8-dihydropterin diphosphate => Dihydropteroate. 6-Hydroxymethyl-7,8-dihydropterin diphosphate + 4-Aminobenzoate <=> Diphosphate + Dihydropteroate (R03067, EC 2.5.1.15). Catalysed by dihydropteroate synthase: folP.
* Dihydropteroate => Dihydrofolate. ATP + Dihydropteroate + L-Glutamate <=> ADP + Orthophosphate + Dihydrofolate (R02237, EC 6.3.2.12, 6.3.2.17). Catalysed by dihydrofolate synthase / folylpolyglutamate synthase: EJ995_00310.
* GTP => 2,5-Diamino-6-(5-phospho-D-ribosylamino)pyrimidin-4(3H)-one. GTP + 4 H2O <=> Formate + 2,5-Diamino-6-(5-phospho-D-ribosylamino)pyrimidin-4(3H)-one + 2 Orthophosphate (R00425, EC 3.5.4.25). Catalysed by 3,4-dihydroxy 2-butanone 4-phosphate synthase / GTP cyclohydrolase II: ribB (EJ995_10640).
* 7,8-Dihydroneopterin => 7,8-Dihydroxanthopterin. 7,8-Dihydroneopterin + Oxygen <=> 7,8-Dihydroxanthopterin + Formate + Glycolaldehyde (R11037, EC 1.13.11.81). Catalysed by 7,8-dihydroneopterin aldolase/epimerase/oxygenase: folB.
* 7,8-Dihydroneopterin <=> 7,8-Dihydromonapterin (R11073, EC 5.1.99.8). Catalysed by 7,8-dihydroneopterin aldolase/epimerase/oxygenase: folB.
* Tetrahydrofolate <=> THF-L-glutamate. ATP + Tetrahydrofolate + L-Glutamate <=> ADP + Orthophosphate + THF-L-glutamate (R00942, EC 6.3.2.17). Catalysed by dihydrofolate synthase / folylpolyglutamate synthase: EJ995_00310.
* 4a-Hydroxytetrahydrobiopterin => Dihydrobiopterin. 4a-Hydroxytetrahydrobiopterin <=> Dihydrobiopterin + H2O (R04734, EC 4.2.1.96). Catalysed by 4a-hydroxytetrahydrobiopterin dehydratase: EJ995_08365.
* THF-polyglutamate <=> THF-polyglutamate. ATP + THF-polyglutamate(n) + L-Glutamate <=> ADP + Orthophosphate + THF-polyglutamate(n+1) (R04241, EC 6.3.2.17). Catalysed by dihydrofolate synthase / folylpolyglutamate synthase: EJ995_00310.

Name of this pathway: Folate biosynthesis - Nonlabens ponticola
KEGG pathway noj00790
Class: Metabolism > Metabolism of cofactors and vitamins
